Set: KEGG_26S_PROTEASOME_REGULATORY_SUBUNIT_T2
Species: Populus trichocarpa
Database: PlantGSEA
Description: 26S proteasome regulatory subunit T2

Genes (2):
Potri.002G252600 Potri.014G194700
